One subsystem of EMBL GEMs Proteiniborus ethanoligenes DSM 21650, a genome-scale metabolic model of Proteiniborus ethanoligenes DSM 21650: 3 reactions and 1 gene.
The model file names no subsystems; reactions are grouped by the subsystem or pathway that their identifiers have in BiGG, VMH, KEGG or MetaCyc, so a group may be only a fragment of its pathway.

1. FMN reductase  NADPH dependent
   FMN + H+ + NADPH → NADP+ + Flavin mononucleotide reduced  (cytosol)

2. Menauinol oxidase  72 protons
   4 H+ [cytosol] + 0.5 O2 [cytosol] + Menaquinol 7 [cytosol] → H2O [cytosol] + 4 H+ [extracellular space] + Menaquinone 7 [cytosol]

3. NADH dehydrogenase  Menaquinone 7  no proton
   H+ + NADH + Menaquinone 7 → NAD+ + Menaquinol 7  (cytosol)
   Genes: WP_091731893.1

Subsystem: Membrane bioenergetics